# Nutrient uptake > phosphorus assimilation > phosphate signalling

Organism: Solanum lycopersicum
Source: MapMan bin assignment (MapMan store resource 539)

Nutrient uptake > phosphorus assimilation > phosphate signalling > transcription factor (PHR1) (5):
LOC101263818 LOC101262095 LOC101263547 LOC101245990 LOC101257079

Nutrient uptake > phosphorus assimilation > phosphate signalling > regulatory protein (SPX) (5):
- LOC101244416 (SPX domain-containing protein 3)
- LOC101245125 (SPX domain-containing protein 4)
- LOC101249511 (SPX domain-containing protein 4)
- LOC101257836 (SPX domain-containing protein 1)
- Solyc08g060920

Identifier: 25.3.1
Parent bin: Nutrient uptake > phosphorus assimilation
Child terms with annotated genes: Nutrient uptake > phosphorus assimilation > phosphate signalling > transcription factor (PHR1) (5); Nutrient uptake > phosphorus assimilation > phosphate signalling > regulatory protein (SPX) (5)
